One subsystem of 2489010.4 (emmamglass/ProbioticsAndWomensHealth), a genome-scale metabolic model of Klebsiella africana: 10 reactions and 34 genes.
The model file names no subsystems; reactions are grouped by the subsystem or pathway that their identifiers have in BiGG, VMH, KEGG or MetaCyc, so a group may be only a fragment of its pathway.
Gene identifiers with a prefix, such as alus:STSP2_00020, appear to be sequence matches in KEGG and can belong to other species.

- Selenate + ATP ⇌ PPi + Adenylylselenate in the cytosol. ATP:selenate adenylyltransferase (EC 2.7.7.4), encoded by alus:STSP2_00020 or actp:B6G06_02445 or maqu:Maq22A_c18930 or satk:SA2016_3152 or rpe:RPE_1761 or sno:Snov_3279 or nio:NITINOP_1277 or mtea:DK419_27425 or kpe:KPK_1010 or kpn:KPN_03114.
- 3 NADPH + 4 H+ + Selenite ⇌ 3 H2O + 3 NADP + Selenide in the cytosol. Hydrogen selenide:NADP+ oxidoreductase (EC 1.8.1.-, 1.8.1.9), encoded by chy:CHY_0560 or kpn:KPN_00920 or tac:Ta0984 or git:C6V83_10585 or hdl:HALDL1_09755 or elm:ELI_0642 or sali:L593_11230.
- H2O + ATP + Selenide ⇌ Phosphate + AMP + H+ + Selenophosphate in the cytosol. Selenide,Water Dikinase (EC 2.7.9.3), encoded by kpu:KP1_2233 or spiu:SPICUR_01395.
- Selenophosphate + L-Seryl-tRNA(Sec) ⇌ L-Selenocysteinyl-tRNA(Sec) + Phosphate + 2 H+ in the cytosol. Selenocysteine synthase (EC 2.9.1.1), encoded by kqv:B8P98_00910 or kva:Kvar_4610.
- Methylselenic acid + 2 NADPH + 3 H+ ⇌ Methaneselenol + 2 H2O + 2 NADP in the cytosol. methaneselenol:NADP+ oxidoreductase (EC 1.8.1.9), encoded by chy:CHY_0560 or kpn:KPN_00920 or tac:Ta0984 or git:C6V83_10585 or hdl:HALDL1_09755 or elm:ELI_0642 or sali:L593_11230.
- Selenomethionine + H2O ⇌ Methaneselenol + NH3 + 2-Oxobutyrate in the cytosol. Selenomethionine methanethiol-lyase (deaminating) (EC 4.4.1.1, 4.4.1.11), encoded by cbi:CLJ_B0032 or kva:Kvar_0681.
- H2O + Se-Methylselenocysteine ⇌ NH3 + Pyruvate + Methaneselenol in the cytosol. Se-methyl-L-selenocysteine methaneselenol-lyase (deaminating; pyruvate-forming) (EC 4.4.1.16), encoded by kva:Kvar_0681.
- Selenocystathionine + H2O ⇌ NH3 + Pyruvate + Selenohomocysteine in the cytosol. Selenocystathionine L-homocysteine-lyase (deaminating) (EC 4.4.1.8), encoded by kqv:B8P98_15045 or kpn:KPN_03428 or pst:PSPTO_2632 or tta:Theth_1508.
- 5-Methyltetrahydropteroyltri-L-glutamate + Selenohomocysteine ⇌ Tetrahydropteroyltri-L-glutamate + Selenomethionine in the cytosol. 5-methyltetrahydropteroyltri-L-glutamate:L-selenohomocysteine Se-methyltransferase (EC 2.1.1.13, 2.1.1.14), encoded by kva:Kvar_4847 or kan:IMCC3317_37450 or kpu:KP1_0187 or kpn:KPN_02152 or kqu:AVR78_17205 or daa:AKL17_2636.
- O-Phosphorylhomoserine + Selenocysteine ⇌ Phosphate + Selenocystathionine in the cytosol. O-phosphorylhomoserine phosphate-lyase (adding selenocysteine) (EC 2.5.1.48), encoded by kva:Kvar_4985.

Subsystem: Selenocompound metabolism